UDP-alpha-D-glucuronate biosynthesis in Rodentolepis nana

Class: Nucleotide-sugar biosynthesis. Proteins placed by automatic annotation (unreviewed entries).

Sub-pathway: UDP-alpha-D-glucuronate from UDP-alpha-D-glucose
Step 1 of 1: UDP-glucose 6-dehydrogenase (EC 1.1.1.22). Genes: HNAJ_LOCUS3083 (A0A0R3T7P6), HNAJ_LOCUS12561 (A0A0R3TXI8)
  UDP-alpha-D-glucose + 2 NAD(+) + H2O = UDP-alpha-D-glucuronate + 2 NADH + 3 H(+) [RHEA:23596]
